Pathway: Cysteine and methionine metabolism - Tenacibaculum platacis
KEGG pathway tplt00270
Organism: Tenacibaculum platacis (Prokaryotes > Bacteria > Bacteroidota > Tenacibaculum)
Projected from a reference pathway through KEGG orthologs, so not all of it need apply to this organism.
Only part of this genome's gene assignments is listed here.
Class: Metabolism > Amino acid metabolism

[Methionine degradation (module M00035, partly present)]
1. L-Methionine => S-Adenosyl-L-methionine. Orthophosphate + Diphosphate + S-Adenosyl-L-methionine <=> ATP + L-Methionine + H2O (R00177, EC 2.5.1.6). Catalysed by S-adenosylmethionine synthetase: metK (T19A05C_2930).
2. S-Adenosyl-L-methionine => S-Adenosyl-L-homocysteine. Reaction R04858.
3. S-Adenosyl-L-homocysteine => L-Homocysteine. S-Adenosyl-L-homocysteine + H2O <=> Adenosine + L-Homocysteine (R00192, EC 3.13.2.1). Catalysed by adenosylhomocysteinase: ahcY (T19A05C_1713).
4. L-Serine + L-Homocysteine => L-Cystathionine. Reaction R01290.

[Further reactions]
* 4-Phospho-L-aspartate => L-Aspartate 4-semialdehyde. L-Aspartate 4-semialdehyde + Orthophosphate + NADP+ <=> 4-Phospho-L-aspartate + NADPH + H+ (R02291, EC 1.2.1.11). Catalysed by aspartate-semialdehyde dehydrogenase: asd (T19A05C_2519).
* L-Homoserine => O-Phospho-L-homoserine. ATP + L-Homoserine <=> ADP + O-Phospho-L-homoserine (R01771, EC 2.7.1.39). Catalysed by homoserine kinase: thrB (T19A05C_0875).
* L-Cystathionine <=> L-Cysteine. L-Cystathionine + H2O <=> L-Cysteine + Ammonia + 2-Oxobutanoate (R01001, EC 4.4.1.1). Catalysed by cystathionine gamma-lyase: metC (T19A05C_2719).
* Methanethiol => L-Methionine. O-Acetyl-L-homoserine + Methanethiol <=> L-Methionine + Acetate (R00651, EC 2.5.1.49). Catalysed by O-acetylhomoserine (thiol)-lyase: metY (T19A05C_3052).
* O-Acetyl-L-homoserine => L-Homocysteine. O-Acetyl-L-homoserine + Hydrogen sulfide <=> L-Homocysteine + Acetate (R01287, EC 2.5.1.49). Catalysed by O-acetylhomoserine (thiol)-lyase: metY.
* O-Acetyl-L-homoserine => L-Homocysteine. O-Acetyl-L-homoserine + Thiosulfate + Thioredoxin + H+ <=> L-Homocysteine + Sulfite + Thioredoxin disulfide + Acetate (R02026). Catalysed by O-acetylhomoserine (thiol)-lyase: metY.
* O-Succinyl-L-homoserine => L-Homocysteine. O-Succinyl-L-homoserine + Hydrogen sulfide <=> L-Homocysteine + Succinate (R01288, EC 2.5.1.-). Catalysed by O-succinylhomoserine sulfhydrylase: metZ (T19A05C_3055).
* L-Cysteine <=> Pyruvate. L-Cysteine + H2O <=> Hydrogen sulfide + Pyruvate + Ammonia (R00782, EC 4.4.1.1). Catalysed by cystathionine gamma-lyase: metC.
* L-Cystine => Thiocysteine. L-Cystine + H2O <=> Pyruvate + Ammonia + Thiocysteine (R02408, EC 4.4.1.1). Catalysed by cystathionine gamma-lyase: metC.
* O-Phospho-L-serine <=> 3-Phosphonooxypyruvate. O-Phospho-L-serine + 2-Oxoglutarate <=> 3-Phosphonooxypyruvate + L-Glutamate (R04173, EC 2.6.1.52). Catalysed by phosphoserine aminotransferase: serC (T19A05C_0607).
* O-Acetyl-L-serine => S-Sulfo-L-cysteine. O-Acetyl-L-serine + Thiosulfate <=> S-Sulfo-L-cysteine + Acetate (R03132, EC 2.5.1.144). Catalysed by S-sulfo-L-cysteine synthase (O-acetyl-L-serine-dependent): cysM (T19A05C_3068).
* (2R)-3-Sulfolactate <=> 3-Sulfopyruvate. (2R)-3-Sulfolactate + NAD+ <=> 3-Sulfopyruvate + NADH + H+ (R07136, EC 1.1.1.37). Catalysed by malate dehydrogenase: mdh (T19A05C_3144).
